Organism: Metallosphaera hakonensis JCM 8857 = DSM 7519. Proteins placed by automatic annotation (unreviewed entries).

Sub-pathway: L-valine from pyruvate
Step 1 of 4: acetolactate synthase (EC 2.2.1.6). Genes: DFR87_08860 (A0A2U9IV01)
  2 pyruvate + H(+) = (2S)-2-acetolactate + CO2 [RHEA:25249]
Step 2 of 4: ketol-acid reductoisomerase (NADP(+)) (EC 1.1.1.86); ketol-acid reductoisomerase [NAD(P)(+)] (EC 1.1.1.383); ketol-acid reductoisomerase (NAD(+)) (EC 1.1.1.382). Genes: ilvC (DFR87_08870, A0A2U9IUU2)
  (2R)-2,3-dihydroxy-3-methylbutanoate + NADP(+) = (2S)-2-acetolactate + NADPH + H(+) [RHEA:22068]
  (2R,3R)-2,3-dihydroxy-3-methylpentanoate + NADP(+) = (S)-2-ethyl-2-hydroxy-3-oxobutanoate + NADPH + H(+) [RHEA:13493]
  (2R)-2,3-dihydroxy-3-methylbutanoate + NAD(+) = (2S)-2-acetolactate + NADH + H(+) [RHEA:30627]
Step 3 of 4: dihydroxy-acid dehydratase (EC 4.2.1.9). Genes: ilvD (DFR87_03310, A0A2U9ISA9)
  (2R)-2,3-dihydroxy-3-methylbutanoate = 3-methyl-2-oxobutanoate + H2O [RHEA:24809]
  (2R,3R)-2,3-dihydroxy-3-methylpentanoate = (S)-3-methyl-2-oxopentanoate + H2O [RHEA:27694]

Pathway: L-valine biosynthesis (amino-acid biosynthesis) in Metallosphaera hakonensis JCM 8857 = DSM 7519.
